Heme O biosynthesis in Lysinibacillus odysseyi 34hs-1 = NBRC 100172

Class: Porphyrin-containing compound metabolism. Proteins placed by automatic annotation (unreviewed entries).

Sub-pathway: heme O from protoheme
Step 1 of 1: heme o synthase (EC 2.5.1.141). Genes: ctaB (CD32_08225, A0A0A3ISJ5)
  heme b + (2E,6E)-farnesyl diphosphate + H2O = Fe(II)-heme o + diphosphate [RHEA:28070]
